L-tryptophan degradation via kynurenine pathway in Klenkia brasiliensis

Class: Amino-acid degradation. Proteins placed by automatic annotation (unreviewed entries).

Sub-pathway: L-kynurenine from L-tryptophan
Step 1 of 2: tryptophan 2,3-dioxygenase (EC 1.13.11.11). Genes: kynA (SAMN05660324_0923, A0A1G7N7R5)
  L-tryptophan + O2 = N-formyl-L-kynurenine [RHEA:24536]
